L-cysteine biosynthesis in Rhamnella rubrinervis

Class: Amino-acid biosynthesis. Proteins placed by automatic annotation (unreviewed entries).

Other members. Genes: FNV43_RR17858 (A0A8K0DYB7), FNV43_RR19149 (A0A8K0GWY8), FNV43_RR03771 (A0A8K0HIB4)
